Organism: Mus musculus

Inferred computationally, by protein orthology, from the curated human pathway; names of forms and residue numbers follow that pathway's proteins.

Steps:

Reaction 1: NGF homodimer binds to p75NTR
NGFR [plasma membrane] + beta-NGF homodimer [extracellular region] => mature NGF homodimer:p75NTR [plasma membrane]
Where:
  beta-NGF homodimer = complex of 2 beta-NGF
  mature NGF homodimer:p75NTR = complex of NGFR, beta-NGF homodimer
PMID: 8120051, 15131306, 17196528
Leads on, in another pathway, to: p75NTR interacts with RIP2

Genes (2): Ngf, Ngfr

These steps make up the pathway: NFG and proNGF binds to p75NTR
Reactome R-MMU-205017; GO: neurotrophin TRK receptor signaling pathway (GO:0048011)

Parent pathway: p75 NTR receptor-mediated signalling